Organism: Caenorhabditis tropicalis. Proteins placed by automatic annotation (unreviewed entries).

Other members. Genes: A0A1I7UJ20

Pathway: protein lipoylation via exogenous pathway (protein modification) in Caenorhabditis tropicalis.
